Lipopolysaccharide Biosynthesis / Recycling in Thiocystis violascens DSM 198
Subsystem of EMBL GEMs Thiocystis violascens DSM 198, a genome-scale metabolic model of Thiocystis violascens DSM 198. It holds 35 reactions and 23 genes.
The model file names no subsystems; reactions are grouped by the subsystem or pathway that their identifiers have in BiGG, VMH, KEGG or MetaCyc, so a group may be only a fragment of its pathway.

1. 3-deoxy -D-manno-octulosonic -acid 8-phosphate synthase (KDOPS), EC 2.5.1.55
   D-Arabinose 5-phosphate + H2O + Phosphoenolpyruvate => 3-Deoxy-D-manno-octulosonate 8-phosphate + Phosphate  (cytosol)
   Genes: WP_014780192.1

2. 3-deoxy-manno-octulosonate-8-phosphatase (KDOPP), EC 3.1.3.45
   H2O + 3-Deoxy-D-manno-octulosonate 8-phosphate => 3-Deoxy-D-manno-2-octulosonate + Phosphate  (cytosol)
   Genes: WP_014778626.1

3. 3-deoxy-manno-octulosonate cytidylyltransferase (KDOCT2), EC 2.7.7.38
   CTP + 3-Deoxy-D-manno-2-octulosonate => CMP-3-deoxy-D-manno-octulosonate + Diphosphate  (cytosol)
   Genes: WP_014780042.1

4. 3-deoxy-D-manno-octulosonic acid transferase (MOAT), EC 2.4.99.12
   CMP-3-deoxy-D-manno-octulosonate + 2,3,2'3'-Tetrakis(beta-hydroxymyristoyl)-D-glucosaminyl-1,6-beta-D-glucosamine 1,4'-bisphosphate => CMP + H+ + KDO-lipid IV(A)  (cytosol)
   Genes: WP_014778508.1

5. 3-deoxy-D-manno-octulosonic acid transferase (MOAT2), EC 2.4.99.13
   CMP-3-deoxy-D-manno-octulosonate + KDO-lipid IV(A) => CMP + H+ + KDO(2)-lipid IV(A)  (cytosol)
   Genes: WP_014778508.1

6. Endotoxin Synthesis (lauroyl transferase) (EDTXS1), EC 2.3.1.241
   Dodecanoyl-ACP (n-C12:0ACP) + KDO(2)-lipid IV(A) => Acyl carrier protein + KDO(2)-lipid IV(A) with laurate  (cytosol)
   Genes: WP_014778647.1 or WP_014780745.1

7. UDP-N-acetylglucosamine acyltransferase (UAGAAT), EC 2.3.1.129
   (R)-3-Hydroxytetradecanoyl-[acyl-carrier protein] + UDP-N-acetyl-D-glucosamine <=> Acyl carrier protein + UDP-3-O-(3-hydroxytetradecanoyl)-N-acetylglucosamine  (cytosol)
   Genes: WP_014779109.1 or (WP_014776620.1 and WP_014779109.1)

8. UDP-3-O-acetylglucosamine deacetylase (UHGADA), EC 3.5.1.108
   H2O + UDP-3-O-(3-hydroxytetradecanoyl)-N-acetylglucosamine => Acetate + UDP-3-O-(3-hydroxytetradecanoyl)-D-glucosamine  (cytosol)
   Genes: WP_014778705.1

9. UDP-3-O-(3-hydroxymyristoyl)glucosamine acyltransferase (U23GAAT), EC 2.3.1.191
   (R)-3-Hydroxytetradecanoyl-[acyl-carrier protein] + UDP-3-O-(3-hydroxytetradecanoyl)-D-glucosamine => Acyl carrier protein + H+ + UDP-2,3-bis(3-hydroxytetradecanoyl)glucosamine  (cytosol)
   Genes: WP_014778610.1 or WP_014779107.1

10. Lipid A disaccaride synthase (LPADSS), EC 2.4.1.182
   2,3-Bis(3-hydroxytetradecanoyl)-beta-D-glucosaminyl 1-phosphate + UDP-2,3-bis(3-hydroxytetradecanoyl)glucosamine => H+ + Lipid A Disaccharide + UDP  (cytosol)
   Genes: WP_041446996.1

11. Tetraacyldisaccharide 4'kinase (TDSK), EC 2.7.1.130
   ATP + Lipid A Disaccharide => ADP + H+ + 2,3,2'3'-Tetrakis(beta-hydroxymyristoyl)-D-glucosaminyl-1,6-beta-D-glucosamine 1,4'-bisphosphate  (cytosol)
   Genes: WP_014780041.1

12. UDP-sugar hydrolase (USHD), EC 3.6.1.54
   H2O + UDP-2,3-bis(3-hydroxytetradecanoyl)glucosamine => 2 H+ + 2,3-Bis(3-hydroxytetradecanoyl)-beta-D-glucosaminyl 1-phosphate + UMP  (cytosol)
   Genes: WP_014779056.1 or WP_014779531.1

13. Endotoxin Synthesis (myristoyl transferase) (EDTXS2), EC 2.3.1.243
   KDO(2)-lipid IV(A) with laurate + Myristoyl-ACP (n-C14:0ACP) => Acyl carrier protein + KDO(2)-lipid (A)  (cytosol)

14. Heptosyltransferase I (LPS core synthesis) (HEPT1), EC 2.4
   ADP-L-glycero-D-manno-heptose + KDO(2)-lipid (A) => ADP + H+ + Heptosyl-kdo2-lipidA  (cytosol)
   Genes: WP_014778866.1

15. Heptosyltransferase II (LPS core synthesis) (HEPT2), EC 2
   ADP-L-glycero-D-manno-heptose + Heptosyl-kdo2-lipidA => ADP + H+ + Heptosyl-heptosyl-kdo2-lipidA  (cytosol)

16. Glucosyltransferase (LPS core synthesis) (glucosyl-(1->4Hep1)-heptosyl-(1->3)-heptosyl-(1->5)-kdo2-lipidA) (GLCTR4)
   Heptosyl-heptosyl-kdo2-lipidA + UDPglucose => H+ + UDP + Glucosyl-heptosyl-heptosyl-kdo2-lipidA  (cytosol)

17. Heptosyltransferase (LPS core synthesis) (heptosyl-(1->3Hep2)-glucosyl-(1->4Hep1)-heptosyl-(1->3)-heptosyl-(1->5)-kdo2-lipidA) (HEPT5)
   ADP-L-glycero-D-manno-heptose + Glucosyl-heptosyl-heptosyl-kdo2-lipidA => ADP + H+ + Heptosyl-glucosyl-heptosyl-heptosyl-kdo2-lipidA  (cytosol)

18. Geobacter metallireucens modelified lipid A transport via ABC system (periplasm) (GM1LIPAabcpp)
   ATP [cytosol] + H2O [cytosol] + Heptosyl-glucosyl-heptosyl-heptosyl-kdo2-lipidA [cytosol] => ADP [cytosol] + H+ [cytosol] + Phosphate [cytosol] + Heptosyl-glucosyl-heptosyl-heptosyl-kdo2-lipidA [periplasm]
   Genes: WP_014776645.1

19. 4-amino-4-deoxy-L-arabinotransferase (LPS lipid A modification, periplasmic face of membrane)) (LA4NTGM1pp)
   Undecaprenyl phosphate-4-amino-4-deoxy-L-arabinose + Heptosyl-glucosyl-heptosyl-heptosyl-kdo2-lipidA => Undecaprenyl phosphate + 4-Amino-4-deoxy-L-arabinose modified core oligosaccharide lipid A (G. metallireducens, variant 1)  (periplasm)
   Genes: WP_014777299.1

20. G. metallireducens core lipid A transport via ABC system (periplasm to extracellular) (GM1LIPAabctex)
   ATP [cytosol] + H2O [cytosol] + 4-Amino-4-deoxy-L-arabinose modified core oligosaccharide lipid A (G. metallireducens, variant 1) [periplasm] => ADP [cytosol] + H+ [cytosol] + Phosphate [cytosol] + 4-Amino-4-deoxy-L-arabinose modified core oligosaccharide lipid A (G. metallireducens, variant 1) [extracellular space]

21. Undecaprenyl phosphate transport (cytoplasm to periplasm) (UDCPPtppi)
   Undecaprenyl phosphate [periplasm] => Undecaprenyl phosphate [cytosol]

22. Lipid A transport via ABC system (periplasm) (LIPAabcpp)
   ATP [cytosol] + H2O [cytosol] + KDO(2)-lipid (A) [cytosol] => ADP [cytosol] + H+ [cytosol] + Phosphate [cytosol] + KDO(2)-lipid (A) [periplasm]
   Genes: WP_014776645.1 or WP_014780040.1

23. Lipid A transport via vector (periplasm to extracellular) (LIPAtex)
   KDO(2)-lipid (A) [periplasm] => KDO(2)-lipid (A) [extracellular space]

24. Endotoxin Synthesis (palmitoleoyl ACP) (EDTXS3)
   Cis-hexadec-9-enoyl-[acyl-carrier protein] (n-C16:1) + KDO(2)-lipid IV(A) => Acyl carrier protein + KDO(2)-lipid IV(A) with palmitoleoyl  (cytosol)
   Genes: WP_014779430.1

25. Endotoxin Synthesis (myristoyl transferase) (EDTXS4)
   KDO(2)-lipid IV(A) with palmitoleoyl + Myristoyl-ACP (n-C14:0ACP) => Acyl carrier protein + Cold adapted KDO(2)-lipid (A)  (cytosol)

26. Lipid (cold) A transport via ABC system (periplasm) (LIPACabcpp)
   ATP [cytosol] + H2O [cytosol] + Cold adapted KDO(2)-lipid (A) [cytosol] => ADP [cytosol] + H+ [cytosol] + Phosphate [cytosol] + Cold adapted KDO(2)-lipid (A) [periplasm]
   Genes: WP_014780040.1

27. Cold lipid A transport via vector (periplasm to extracellular) (CLIPAtex)
   Cold adapted KDO(2)-lipid (A) [periplasm] => Cold adapted KDO(2)-lipid (A) [extracellular space]

28. Sedoheptulose 7-phosphate isomerase (S7PI), EC 5.3.1.28
   Sedoheptulose 7-phosphate => D-Glycero-D-manno-heptose 7-phosphate  (cytosol)
   Genes: WP_014778991.1 or WP_014780256.1

29. D-glycero-D-manno-heptose 7-phosphate kinase (GMHEPK)
   ATP + D-Glycero-D-manno-heptose 7-phosphate => ADP + D-Glycero-D-manno-heptose 1,7-bisphosphate + H+  (cytosol)
   Genes: WP_014778506.1

30. D-glycero-D-manno-heptose 1,7-bisphosphate phosphatase (GMHEPPA)
   D-Glycero-D-manno-heptose 1,7-bisphosphate + H2O => D-Glycero-D-manno-heptose 1-phosphate + Phosphate  (cytosol)

31. D-glycero-D-manno-hepose 1-phosphate adenyltransferase (GMHEPAT), EC 2.7.7.70
   ATP + D-Glycero-D-manno-heptose 1-phosphate + H+ => ADP-D-glycero-D-manno-heptose + Diphosphate  (cytosol)
   Genes: WP_014778506.1

32. ADP-D-glycero-D-manno-heptose epimerase (AGMHE), EC 5.1.3.20
   ADP-D-glycero-D-manno-heptose => ADP-L-glycero-D-manno-heptose  (cytosol)

33. UDP-glucuronate C-4'' decarboxylase (UDPGDC), EC 1.1.1.305
   NAD+ + UDP-D-glucuronate => CO2 + NADH + UDP-4-keto-pyranose  (cytosol)

34. UDP-4''-ketopentose:UDP-4-amino-4-deoxy-L-arabinose aminotransferase (UDPKAAT), EC 2.6.1.87
   L-Glutamate + UDP-4-keto-pyranose <=> 2-Oxoglutarate + Uridine 5''-diphospho-{beta}-4-deoxy-4-amino-L-arabinose  (cytosol)

35. Transport (cytoplasm to periplasm) (ULA4Ntppi)
   Undecaprenyl phosphate-4-amino-4-deoxy-L-arabinose [cytosol] => Undecaprenyl phosphate-4-amino-4-deoxy-L-arabinose [periplasm]